Ethanolamine degradation in Brenneria alni

Class: Amine and polyamine degradation. Proteins placed by automatic annotation (unreviewed entries).

Member: ethanolamine ammonia-lyase (EC 4.3.1.7). Genes: eutC (BIY29_08080, A0A421DPT0), eutB (BIY29_08085, A0A421DPW9)
  ethanolamine = acetaldehyde + NH4(+) [RHEA:15313]
